Protoporphyrin-IX biosynthesis in Coptis chinensis

Class: Porphyrin-containing compound metabolism. Proteins placed by automatic annotation (unreviewed entries).

Sub-pathway: 5-aminolevulinate from L-glutamyl-tRNA(Glu)
Step 2 of 2: glutamate-1-semialdehyde 2,1-aminomutase (EC 5.4.3.8). Genes: IFM89_014326 (A0A835LRA0)
  (S)-4-amino-5-oxopentanoate = 5-aminolevulinate [RHEA:14265]

Sub-pathway: coproporphyrinogen-III from 5-aminolevulinate
Step 1 of 4: porphobilinogen synthase (EC 4.2.1.24). Genes: IFM89_003348 (A0A835M8G5)
  2 5-aminolevulinate = porphobilinogen + 2 H2O + H(+) [RHEA:24064]
Step 3 of 4: uroporphyrinogen-III synthase (EC 4.2.1.75). Genes: IFM89_032569 (A0A835IW44)
  hydroxymethylbilane = uroporphyrinogen III + H2O [RHEA:18965]
Step 4 of 4: uroporphyrinogen decarboxylase (EC 4.1.1.37). Genes: IFM89_036840 (A0A835H007), IFM89_037569 (A0A835HSZ5)
  uroporphyrinogen III + 4 H(+) = coproporphyrinogen III + 4 CO2 [RHEA:19865]

Sub-pathway: protoporphyrinogen-IX from coproporphyrinogen-III (O2 route)
Step 1 of 1: coproporphyrinogen oxidase (EC 1.3.3.3). Genes: IFM89_034872 (A0A835I786), IFM89_023063 (A0A835IFE3)
  coproporphyrinogen III + O2 + 2 H(+) = protoporphyrinogen IX + 2 CO2 + 2 H2O [RHEA:18257]

Sub-pathway: protoporphyrin-IX from protoporphyrinogen-IX
Step 1 of 1: protoporphyrinogen oxidase (EC 1.3.3.4). Genes: IFM89_028005 (A0A835LT54), IFM89_007381 (A0A835MA91)
  protoporphyrinogen IX + 3 O2 = protoporphyrin IX + 3 H2O2 [RHEA:25576]

Not placed at a step:
Other members. Genes: IFM89_009786 (A0A835HWU4), IFM89_034866 (A0A835I9B4)
